Aromatic Compound degradation in Sphingopyxis flava R11H
Subsystem of EMBL GEMs Sphingopyxis flava R11H, a genome-scale metabolic model of Sphingopyxis flava R11H. It holds 3 reactions and 2 genes.
The model file names no subsystems; reactions are grouped by the subsystem or pathway that their identifiers have in BiGG, VMH, KEGG or MetaCyc, so a group may be only a fragment of its pathway.

1. Benzyl alcohol dehydrogenase, EC 1.1.1.90
   Nicotinamide adenine dinucleotide + Benzyl alcohol <=> H+ + Nicotinamide adenine dinucleotide - reduced + Benzaldehyde  (cytosol)
   Genes: WP_079640184.1

2. Benzaldehyde dehydrogenase, EC 1.2.1.29
   H2O + Nicotinamide adenine dinucleotide + Benzaldehyde => 2 H+ + Nicotinamide adenine dinucleotide - reduced + Benzoate  (cytosol)
   Genes: WP_079638986.1

3. VNDH 2, EC 1.2.1.64
   H2O + Nicotinamide adenine dinucleotide + 4-Hydroxybenzaldehyde => 4-Hydroxybenzoate + 2 H+ + Nicotinamide adenine dinucleotide - reduced  (cytosol)
   Genes: WP_079638986.1

Genes: WP_079640184.1, WP_079638986.1